Pathway: Mismatch repair - Vibrio cidicii
KEGG pathway vcid03430
Organism: Vibrio cidicii (Prokaryotes > Bacteria > other Gammaproteobacteria > Vibrio)
Derived from the reference map by orthology, which does not show that the pathway is active here.
Only part of this genome's gene assignments is listed here.
Class: Genetic Information Processing > Replication and repair

DNA mismatch repair (MMR) is a highly conserved biological pathway that plays a key role in maintaining genomic stability. MMR corrects DNA mismatches generated during DNA replication, thereby preventing mutations from becoming permanent in dividing cells. MMR also suppresses homologous recombination and was recently shown to play a role in DNA damage signaling. Defects in MMR are associated with genome-wide instability, predisposition to certain types of cancer including HNPCC, resistance to certain chemotherapeutic agents, and abnormalities in meiosis and sterility in mammalian systems. The Escherichia coli MMR pathway has been extensively studied and is well characterized. In E. coli, the mismatch-activated MutS-MutL-ATP complex licenses MutH to incise the nearest unmethylated GATC sequence. UvrD and an exonuclease generate a gap. This gap is filled by pol III and DNA ligase. The GATC sites are then methylated by Dam. Several human MMR proteins have been identified based on their homology to E. coli MMR proteins. These include human homologs of MutS and MutL. Although E. coli MutS and MutL proteins are homodimers, human MutS and MutL homologs are heterodimers. The role of hemimethylated dGATC sites as a signal for strand discrimination is not conserved from E. coli to human. Human MMR is presumed to be nick-directed in vivo, and is thought to discriminate daughter and template strands using a strand-specific nick.

Genes
sbcB (ACSEYT_08155): exodeoxyribonuclease I [K01141; EC 3.1.11.1]
dnaE (ACSEYT_03720): DNA polymerase III subunit alpha [K02337; EC 2.7.7.7]
dnaN (ACSEYT_00010): DNA polymerase III subunit beta [K02338; EC 2.7.7.7]
mutS (ACSEYT_02430): DNA mismatch repair protein MutS [K03555]
mutH (ACSEYT_12005): DNA mismatch repair protein MutH [K03573]
xseA (ACSEYT_11525): exodeoxyribonuclease VII large subunit [K03601; EC 3.1.11.6]
xseB (ACSEYT_11185): exodeoxyribonuclease VII small subunit [K03602; EC 3.1.11.6]
recJ (ACSEYT_12040): single-stranded-DNA-specific exonuclease [K07462; EC 3.1.-.-]
